Uracil degradation via oxidative pathway in Phreatobacter stygius

Class: Pyrimidine metabolism. Proteins placed by automatic annotation (unreviewed entries).

Sub-pathway: malonate and urea from uracil
Step 2 of 3: barbiturase (EC 3.5.2.1). Genes: E8M01_13880 (A0A4D7B2E3)
  barbiturate + H2O = 3-oxo-3-ureidopropanoate [RHEA:18653]
